Solute transport > carrier-mediated transport > ZIP family > metal cation transporter (ZIP)
Oryza brachyantha, MapMan bin assignment (PLAZA 5.0)

Identifier: 24.2.11.1
Parent bin: Solute transport > carrier-mediated transport > ZIP family

Genes assigned to this bin (11):
LOC102703711, LOC102705121, LOC102722670, LOC102721079, OB06G26430, OB05G15820, OB03G36250, OB05G27490, LOC102711874, LOC102720502, OB07G15940
